A KEGG organism pathway
Organism: Pseudomonas cucumis (Prokaryotes > Bacteria > other Gammaproteobacteria > Pseudomonas)
Genes are placed on KEGG's reference pathway by orthology. The organism may not use every step.
Only part of this genome's gene assignments is listed here.

## Reactions
  L-Glutamate => L-Glutamyl 5-phosphate. ATP + L-Glutamate <=> ADP + L-Glutamyl 5-phosphate (R00239, EC 2.7.2.11). Catalysed by glutamate 5-kinase: proB (PSH97_24015).
  L-Glutamyl 5-phosphate => L-Glutamate 5-semialdehyde. L-Glutamate 5-semialdehyde + Orthophosphate + NADP+ <=> L-Glutamyl 5-phosphate + NADPH + H+ (R03313, EC 1.2.1.41). Catalysed by glutamate-5-semialdehyde dehydrogenase: PSH97_12020, PSH97_24540.

This pathway is Carbapenem biosynthesis - Pseudomonas cucumis.
KEGG pathway pcuc00332
Class: Metabolism > Biosynthesis of other secondary metabolites
